UDP-L-arabinose biosynthesis and transport

Organism: Zea mays ver5
Source: Plant Reactome R-ZMY-1119574; GO: UDP-L-arabinose biosynthetic process (GO:0033358)

Inferred computationally, by protein orthology, from the curated rice pathway; names of forms and residue numbers follow that pathway's proteins.

Part of: Carbohydrate metabolism

Steps, following the curated links (steps without a link are placed after those that make their inputs):

Reaction 1: L-arabinose-->beta-L-arabinose 1-phosphate
Inputs: L-arabinose + ATP
Outputs: beta-L-arabinose 1-phosphate + ADP
Takes place in: cytosol
Catalysed by: L-arabinokinase, L-arabinokinase activity (EC 2.7.1.46)
Where:
  L-arabinose = L-arabinopyranose
  L-arabinokinase = any of Zm00001eb208110, Zm00001eb227090
Next: step 2

Reaction 2: beta-L-arabinose 1-phosphate+UTP->UDP-L-arabinose+diphosphate
Inputs: UTP + beta-L-arabinose 1-phosphate + H+
Outputs: PPi + UDP-beta-L-arabinopyranose
Takes place in: cytosol
Catalysed by: Homologues of USP, L-arabinokinase activity (EC 2.7.1.46)
Where:
  Homologues of USP = any of Zm00001eb272890, Zm00001eb226930

Reaction 3: UDP-glucose + 2 NAD+ + H2O -->UDP-glucuronate + 2 NADH + 2 H+
Inputs: UDP-Glc + 2 NAD+ + H2O
Outputs: UDP-GlcA + 2 H+ + 2 NADH
Takes place in: cytosol
Catalysed by: UGD, UDP-glucose 6-dehydrogenase activity (EC 1.1.1.22)
Where:
  UDP-Glc = UDP-alpha-D-glucose(2-)
  UDP-GlcA = UDP-alpha-D-glucuronate(3-)
  UGD = any of Zm00001eb050080, Homologues of UDP-glucose 6-dehydrogenase (LOC_OS12G25690.1)
  Homologues of UDP-glucose 6-dehydrogenase (LOC_OS12G25690.1) = any of Zm00001eb057810, Zm00001eb214560

Reaction 4: UDP-D-glucuronate + H+ -->UDP-D-xylose + CO2
Inputs: H+ + UDP-GlcA
Outputs: UDP-Xyl + CO2
Takes place in: Golgi lumen
Catalysed by: Homologues of UXS, UDP-D-apiose synthase activity
Where:
  UDP-Xyl = UDP-alpha-D-xylose(2-)
  Homologues of UXS = any of Zm00001eb362330, Zm00001eb137540

Reaction 5: UDP-arabinofuranose->UDP-L-arabinose
Inputs: UDP-beta-L-arabinofuranose
Outputs: UDP-beta-L-arabinopyranose
Takes place in: cytosol
Catalysed by: UAM [Golgi membrane], UDP-arabinopyranose mutase activity (EC 5.4.99.30)
Where:
  UAM = complex of Homologues of UAM1/RGP1, Zm00001eb067550, Zm00001eb327030
  Homologues of UAM1/RGP1 = any of Zm00001eb219270, Zm00001eb049960

Reaction 6: UDP-L-arabinopyranose->UDP-Xyl
Inputs: UDP-beta-L-arabinopyranose
Outputs: UDP-Xyl
Takes place in: Golgi lumen
Catalysed by: UEL [Golgi membrane], UDP-arabinose 4-epimerase activity (EC 5.1.3.5)
Where:
  UEL = any of Homologues of UEL-2, Homologues of UEL-3
  Homologues of UEL-2 = any of Zm00001eb431050, Zm00001eb070550
  Homologues of UEL-3 = any of Zm00001eb396490, Zm00001eb014110

Reaction 7: UDP-Xyl->UDP-L-arabinopyranose
Inputs: UDP-Xyl
Outputs: UDP-beta-L-arabinopyranose
Takes place in: Golgi lumen

Reaction 8: UDP-L-arabinose--->UDP-arabinofuranose
Inputs: UDP-beta-L-arabinopyranose
Outputs: UDP-beta-L-arabinofuranose
Takes place in: cytosol

Reaction 9: transport of UDP-AraF from cyt to Golgi
Inputs: UDP-beta-L-arabinofuranose [cytosol]
Outputs: UDP-beta-L-arabinofuranose [Golgi lumen]
Catalysed by: UAfT [Golgi membrane], arabinose transmembrane transporter activity
Where:
  UAfT = any of Zm00001eb369360, Homologues of UAfT-2
  Homologues of UAfT-2 = any of Zm00001eb291530, Zm00001eb352390

Members (20): Zm00001eb014110, Zm00001eb049960, Zm00001eb050080, Zm00001eb057810, Zm00001eb067550, Zm00001eb070550, Zm00001eb137540, Zm00001eb208110, Zm00001eb214560, Zm00001eb219270, Zm00001eb226930, Zm00001eb227090, Zm00001eb272890, Zm00001eb291530, Zm00001eb327030, Zm00001eb352390, Zm00001eb362330, Zm00001eb369360, Zm00001eb396490, Zm00001eb431050